Organism: Anseongella ginsenosidimutans. Proteins placed by automatic annotation (unreviewed entries).

Sub-pathway: ADP-L-glycero-beta-D-manno-heptose from D-glycero-beta-D-manno-heptose 7-phosphate
Step 4 of 4: ADP-glyceromanno-heptose 6-epimerase (EC 5.1.3.20). Genes: hldD (EDD80_10229, A0A4R3KU03)
  ADP-D-glycero-beta-D-manno-heptose = ADP-L-glycero-beta-D-manno-heptose [RHEA:17577]

Pathway: ADP-L-glycero-beta-D-manno-heptose biosynthesis (nucleotide-sugar biosynthesis) in Anseongella ginsenosidimutans.
